Multi-process regulation > Programmed Cell Death (PCD) system > vacuole-mediated cell death > metacaspase-like regulator (MCP2)
Fragaria vesca, MapMan bin assignment (PLAZA 5.0)

Identifier: 27.2.4.3
Parent bin: Multi-process regulation > Programmed Cell Death (PCD) system > vacuole-mediated cell death

Genes assigned to this bin (2):
- FvH4_3g29720
- FvH4_3g13930
